L-lysine biosynthesis via DAP pathway in Bradyrhizobium icense

Class: Amino-acid biosynthesis. Proteins placed by automatic annotation (unreviewed entries).

Sub-pathway: (S)-tetrahydrodipicolinate from L-aspartate
Step 1 of 4: aspartate kinase (EC 2.7.2.4). Genes: LMTR13_01575 (A0A1B1U8J9), LMTR13_06390 (A0A1B1UAP6)
  L-aspartate + ATP = 4-phospho-L-aspartate + ADP [RHEA:23776]
Step 2 of 4: aspartate-semialdehyde dehydrogenase (EC 1.2.1.11). Genes: asd (LMTR13_19680, A0A1B1UH14), asd (LMTR13_37915, A0A1B1UQJ7)
  L-aspartate 4-semialdehyde + phosphate + NADP(+) = 4-phospho-L-aspartate + NADPH + H(+) [RHEA:24284]
Step 3 of 4: 4-hydroxy-tetrahydrodipicolinate synthase (EC 4.3.3.7). Genes: dapA (LMTR13_04585, A0A1B1UA41), dapA (LMTR13_18055, A0A1B1UGA6)
  L-aspartate 4-semialdehyde + pyruvate = (2S,4S)-4-hydroxy-2,3,4,5-tetrahydrodipicolinate + H2O + H(+) [RHEA:34171]
Step 4 of 4: 4-hydroxy-tetrahydrodipicolinate reductase (EC 1.17.1.8). Genes: dapB (LMTR13_00255, A0A1B1U7S7)
  (S)-2,3,4,5-tetrahydrodipicolinate + NAD(+) + H2O = (2S,4S)-4-hydroxy-2,3,4,5-tetrahydrodipicolinate + NADH + H(+) [RHEA:35323]
  (S)-2,3,4,5-tetrahydrodipicolinate + NADP(+) + H2O = (2S,4S)-4-hydroxy-2,3,4,5-tetrahydrodipicolinate + NADPH + H(+) [RHEA:35331]

Sub-pathway: LL-2,6-diaminopimelate from (S)-tetrahydrodipicolinate (succinylase route)
Step 1 of 3: 2,3,4,5-tetrahydropyridine-2,6-dicarboxylate N-succinyltransferase (EC 2.3.1.117). Genes: dapD (LMTR13_02560, A0A1B1U8Z4)
  (S)-2,3,4,5-tetrahydrodipicolinate + succinyl-CoA + H2O = (S)-2-succinylamino-6-oxoheptanedioate + CoA [RHEA:17325]
Step 3 of 3: succinyl-diaminopimelate desuccinylase (EC 3.5.1.18). Genes: dapE (LMTR13_02555, A0A1B1U963)
  N-succinyl-(2S,6S)-2,6-diaminopimelate + H2O = (2S,6S)-2,6-diaminopimelate + succinate [RHEA:22608]

Sub-pathway: DL-2,6-diaminopimelate from LL-2,6-diaminopimelate
Step 1 of 1: diaminopimelate epimerase (EC 5.1.1.7). Genes: dapF (LMTR13_37805, A0A1B1UQG6)
  (2S,6S)-2,6-diaminopimelate = meso-2,6-diaminopimelate [RHEA:15393]

Sub-pathway: L-lysine from DL-2,6-diaminopimelate
Step 1 of 1: diaminopimelate decarboxylase (EC 4.1.1.20). Genes: lysA (LMTR13_34640, A0A1B1UNY1)
  meso-2,6-diaminopimelate + H(+) = L-lysine + CO2 [RHEA:15101]
